Arabinogalactan biosynthesis - Mycobacterium - Microlunatus phosphovorus
KEGG pathway mph00572
Organism: Microlunatus phosphovorus (Prokaryotes > Bacteria > Actinomycetota > Microlunatus)
Projected from a reference pathway through KEGG orthologs, so not all of it need apply to this organism.
Class: Metabolism > Glycan biosynthesis and metabolism

Just like lipoarabinomannan (map00571), arabinogalactan (AG) is a major heteropolysaccharide found on the mycobacterium cell wall. AG consists of a linear galactan chain of galactofuranosyl (Galf) residues covalently connected to peptidoglycan (PG), with branches of three similar arabinan chains comprising arabinofuranosyl (Araf) residues. The non-reducing ends of arabinans are often covalently attached to the long fatty acids of mycolic acids. Thus, the covalently linked network of PG and mycolylated AG, termed the mycolyl-arabinogalactan-peptidoglycan (mAGP) complex, forms an exceptionally robust cell wall and provides a permeability barrier to antibiotics.

Reactions:
  Decaprenol phosphate + UDP-N-acetyl-D-glucosamine => GlcNAc-pyrophosphoryldecaprenol. UDP-N-acetyl-D-glucosamine + Decaprenol phosphate <=> UMP + GlcNAc-pyrophosphoryldecaprenol (R12075, EC 2.7.8.35). Catalysed by UDP-GlcNAc:undecaprenyl-phosphate/decaprenyl-phosphate GlcNAc-1-phosphate transferase: rfe (MLP_30230).
